ARHGAP31: predicted functional interactions
Reactome functional interaction network. Organism: Homo sapiens.

- ARHGAP31 has a predicted functional interaction (classifier score) with ARAP2 (0.89), ARHGAP10 (0.90), ARHGAP11A (0.89), ARHGAP30 (0.92), STARD8 (0.89).